Organism: Olea europaea
Source: MapMan bin assignment (PLAZA 5.0)

Polypeptide (2):
Oeu054912.1 Oeu012712.1

MapMan bin: Phytohormone action > signalling peptides > CRP (cysteine-rich-peptide) category > EC1-peptide activity
Identifier: 11.10.2.5
Parent bin: Phytohormone action > signalling peptides > CRP (cysteine-rich-peptide) category
Child terms with annotated genes: Phytohormone action > signalling peptides > CRP (cysteine-rich-peptide) category > EC1-peptide activity > EC1-precursor polypeptide (2)
